Organism: Chondrus crispus
Source: MapMan bin assignment (Mercator4 X4, Ensembl Plants 39)

Genes assigned to this bin (1):
- CHC_T00009078001

MapMan bin: Protein biosynthesis > translation initiation > pre-initiation complex (PIC) > eIF5 GTPase activating factor
Identifier: 17.3.1.7
Parent bin: Protein biosynthesis > translation initiation > pre-initiation complex (PIC)
